GMP biosynthesis in Streptomyces genisteinicus

Class: Purine metabolism. Proteins placed by automatic annotation (unreviewed entries).

Sub-pathway: GMP from XMP (L-Gln route)
Step 1 of 1: GMP synthase (glutamine-hydrolyzing) (EC 6.3.5.2). Genes: guaA (IAG43_19135, A0A7H0HWA4)
  XMP + L-glutamine + ATP + H2O = GMP + L-glutamate + AMP + diphosphate + 2 H(+) [RHEA:11680]
